Path2Models BMID000000142146: Phosphonate and phosphinate metabolism
Organism: Thiomonas sp. (strain 3As)
1 reaction and 1 gene.
The model assigns no subsystems; reactions are grouped by the KEGG pathway of their KEGG reaction, so a group may be only a fragment of its pathway. Arrows are two-way because the pipeline did not curate directions.

1. acetyl-CoA:demethylphosphinothricin N-acetyltransferase (MNXR18463_i), EC 2.3.1.-
   H(+) + CoA + N-acetyl demethylphosphinothricin <=> acetyl-CoA(4-) + demethyl-phosphinothricin  (intracellular)
   Genes: THI_RS05840 [THI_1280]
   KEGG R08871